One subsystem of EMBL GEMs Roseomonas rosea DSM 14916, a genome-scale metabolic model of Roseomonas rosea DSM 14916: 21 reactions and 27 genes.
The model file names no subsystems; reactions are grouped by the subsystem or pathway that their identifiers have in BiGG, VMH, KEGG or MetaCyc, so a group may be only a fragment of its pathway.

- D-Erythrose 4-phosphate + H2O + Phosphoenolpyruvate → 2-Dehydro-3-deoxy-D-arabino-heptonate 7-phosphate + Phosphate in the cytosol. 3-deoxy-D-arabino-heptulosonate 7-phosphate synthetase (EC 2.5.1.54), encoded by WP_073136539.1.
- 2-Dehydro-3-deoxy-D-arabino-heptonate 7-phosphate → 3-Dehydroquinate + Phosphate in the cytosol. 3-dehydroquinate synthase (EC 4.2.3.4), encoded by WP_086061770.1.
- 3-Dehydroquinate → 3-Dehydroshikimate + H2O in the cytosol. 3-dehydroquinate dehydratase, irreversible (EC 4.2.1.10), encoded by WP_073135864.1.
- 3-Dehydroshikimate + H+ + NADPH ⇌ NADP+ + Shikimate in the cytosol. Shikimate dehydrogenase (EC 1.1.1.282), encoded by WP_073133282.1 or WP_073133364.1.
- ATP + Shikimate → ADP + H+ + Shikimate 5-phosphate in the cytosol. Shikimate kinase (EC 2.7.1.71), no gene assigned.
- Phosphoenolpyruvate + Shikimate 5-phosphate ⇌ 5-O-(1-Carboxyvinyl)-3-phosphoshikimate + Phosphate in the cytosol. 3-phosphoshikimate 1-carboxyvinyltransferase (EC 2.5.1.19), encoded by WP_086061997.1.
- 5-O-(1-Carboxyvinyl)-3-phosphoshikimate → Chorismate + Phosphate in the cytosol. Chorismate synthase (EC 4.2.3.5), encoded by WP_073138990.1.
- Chorismate + L-Glutamine → Anthranilate + L-Glutamate + H+ + Pyruvate in the cytosol. Anthranilate synthase (EC 4.1.3.27), encoded by WP_073129962.1 or WP_073138885.1 or (WP_073138885.1 and WP_073138891.1).
- Anthranilate + 5-Phospho-alpha-D-ribose 1-diphosphate → Diphosphate + N-(5-Phospho-D-ribosyl)anthranilate in the cytosol. Anthranilate phosphoribosyltransferase (EC 2.4.2.18), encoded by WP_073138894.1.
- N-(5-Phospho-D-ribosyl)anthranilate → 1-(2-Carboxyphenylamino)-1-deoxy-D-ribulose 5-phosphate in the cytosol. Phosphoribosylanthranilate isomerase (irreversible) (EC 5.3.1.24), encoded by WP_073133091.1.
- 1-(2-Carboxyphenylamino)-1-deoxy-D-ribulose 5-phosphate + H+ → C'-(3-Indolyl)-glycerol 3-phosphate + CO2 + H2O in the cytosol. Indole-3-glycerol-phosphate synthase (EC 4.1.1.48), encoded by WP_073138897.1.
- C'-(3-Indolyl)-glycerol 3-phosphate + L-Serine → Glyceraldehyde 3-phosphate + H2O + L-Tryptophan in the cytosol. Tryptophan synthase (indoleglycerol phosphate) (EC 4.2.1.20), encoded by WP_086061972.1 and WP_086061973.1.
- C'-(3-Indolyl)-glycerol 3-phosphate → Glyceraldehyde 3-phosphate + Indole in the cytosol. Tryptophan synthase (indoleglycerol phosphate) (EC 4.2.1.20), encoded by WP_086061973.1.
- Indole + L-Serine → H2O + L-Tryptophan in the cytosol. Tryptophan synthase (indole) (EC 4.2.1.20), encoded by WP_086061972.1.
- 2-Oxoglutarate + L-Phenylalanine ⇌ L-Glutamate + Phenylpyruvate in the cytosol. Phenylalanine transaminase (EC 2.6.1.9), encoded by WP_073132033.1 or WP_073133896.1 or WP_073134661.1 or WP_073135891.1 or WP_073135961.1 or WP_073136622.1 or WP_073136779.1 or WP_073137294.1 or WP_086062077.1.
- 2-Oxoglutarate + L-Tyrosine ⇌ 3-(4-Hydroxyphenyl)pyruvate + L-Glutamate in the cytosol. Tyrosine transaminase (EC 2.6.1.1, 2.6.1.5, 2.6.1.57), encoded by WP_073132033.1 or WP_073134661.1 or WP_073135891.1 or WP_073135961.1 or WP_073136622.1 or WP_073137294.1.
- Chorismate → Prephenate in the cytosol. Chorismate mutase (EC 5.4.99.5), encoded by WP_073132036.1.
- NAD+ + Prephenate → 3-(4-Hydroxyphenyl)pyruvate + CO2 + NADH in the cytosol. Prephenate dehydrogenase (EC 1.3.1.12), encoded by WP_073132027.1 or WP_086061997.1.
- H+ + Prephenate → CO2 + H2O + Phenylpyruvate in the cytosol. Prephenate dehydratase (EC 4.2.1.91), encoded by WP_073131311.1 or WP_073132036.1.
- H+ + Indolepyruvate ⇌ CO2 + Indole 3 acetaldehyde in the cytosol. Indole 3 pyruvate decarboxylase (EC 4.1.1.74), no gene assigned.
- CoA + Indolepyruvate + Ferredoxin (oxidized form 4:2) ⇌ CO2 + H+ + Ferredoxin (reduced form 4:2) + S-2-(indol-3-yl)acetyl-CoA in the cytosol. Indolepyruvate ferredoxin oxidoreductase, no gene assigned.

Subsystem: Tyrosine, Tryptophan, and Phenylalanine Metabolism